A KEGG organism pathway
Organism: Streptomyces lividans (Prokaryotes > Bacteria > Actinomycetota > Streptomyces)
Genes are placed on KEGG's reference pathway by orthology. The organism may not use every step.

## Reactions
* Malonyl-CoA => 3,5,7,9,11,13,15-Heptaoxo-hexadecanoyl-[acp]. 8 Malonyl-CoA + Acyl-carrier protein <=> 3,5,7,9,11,13,15-Heptaoxo-hexadecanoyl-[acp] + 8 CO2 + 8 CoA (R09258, EC 2.3.1.-). Catalysed by minimal PKS ketosynthase (KS/KS alpha): SLIV_12950; minimal PKS chain-length factor (CLF/KS beta): SLIV_12945; minimal PKS acyl carrier protein: SLIV_12940, SLIV_31430.
* 3,5,7,9,11,13,15-Heptaoxo-hexadecanoyl-[acp] <=> 7,9,12-Octaketide intermediate 1 (R09259). Catalysed by minimal PKS ketosynthase (KS/KS alpha): SLIV_12950; minimal PKS chain-length factor (CLF/KS beta): SLIV_12945; minimal PKS acyl carrier protein: SLIV_12940, SLIV_31430.
* 7,9,12-Octaketide intermediate 1 => 7,9,12-Octaketide intermediate 2. 7,9,12-Octaketide intermediate 1 + NADPH + H+ <=> 7,9,12-Octaketide intermediate 2 + NADP+ (R09262, EC 1.1.1.-). Catalysed by ketoreductase: actIII (SLIV_12955).
* 7,9,12-Octaketide intermediate 2 => 7,9,12-Octaketide intermediate 3. 7,9,12-Octaketide intermediate 2 <=> 7,9,12-Octaketide intermediate 3 + 2 H2O (R09265, EC 4.2.1.-). Catalysed by aromatase: SLIV_12935.
* Malonamoyl-[acyl-carrier protein] + Malonyl-CoA => 18-Carbamoyl-3,5,7,9,11,13,15,17-octaoxooctadecanoyl-[acp]. Malonamoyl-[acyl-carrier protein] + 8 Malonyl-CoA <=> 18-Carbamoyl-3,5,7,9,11,13,15,17-octaoxooctadecanoyl-[acp] + 8 CO2 + 8 CoA (R11516, EC 2.3.1.260). Catalysed by minimal PKS ketosynthase (KS/KS alpha): SLIV_12950; minimal PKS chain-length factor (CLF/KS beta): SLIV_12945; minimal PKS acyl carrier protein: SLIV_12940, SLIV_31430.
* 18-Carbamoyl-3,5,7,9,11,13,15,17-octaoxooctadecanoyl-[acp] => C-9 Reduced nonaketamide. 18-Carbamoyl-3,5,7,9,11,13,15,17-octaoxooctadecanoyl-[acp] + NADPH + H+ <=> C-9 Reduced nonaketamide + NADP+ (R06642, EC 1.1.1.-). Catalysed by ketoreductase: actIII.
* Malonyl-CoA => 3,5,7,9,11,13,15,17,19-Nonaoxo-eicosanoyl-[acp]. 10 Malonyl-CoA + Acyl-carrier protein <=> 3,5,7,9,11,13,15,17,19-Nonaoxo-eicosanoyl-[acp] + 10 CO2 + 10 CoA (R06643, EC 2.3.1.235, 2.3.1.-). Catalysed by minimal PKS ketosynthase (KS/KS alpha): SLIV_12950; minimal PKS chain-length factor (CLF/KS beta): SLIV_12945; minimal PKS acyl carrier protein: SLIV_12940, SLIV_31430.
* 7,9,12-Decaketide intermediate 1 => 7,9,12-Decaketide intermediate 2. 7,9,12-Decaketide intermediate 1 + NADPH + H+ <=> 7,9,12-Decaketide intermediate 2 + NADP+ (R09263, EC 1.1.1.-). Catalysed by ketoreductase: actIII.
* Acetyl-CoA + Malonyl-CoA => 3,5,7,9,11,13,15-Heptaoxo-hexadecanoyl-[acp]. Acetyl-CoA + 7 Malonyl-CoA + Acyl-carrier protein <=> 3,5,7,9,11,13,15-Heptaoxo-hexadecanoyl-[acp] + 7 CO2 + 7 CoA (R06635, EC 2.3.1.-). Catalysed by minimal PKS ketosynthase (KS/KS alpha): SLIV_12950; minimal PKS chain-length factor (CLF/KS beta): SLIV_12945; minimal PKS acyl carrier protein: SLIV_12940, SLIV_31430.
* Butanoyl-CoA + Malonyl-CoA => 3,5,7,9,11,13,15-Heptaoxo-octadecanoyl-[acp]. Butanoyl-CoA + 7 Malonyl-CoA + Acyl-carrier protein <=> 3,5,7,9,11,13,15-Heptaoxo-octadecanoyl-[acp] + 7 CO2 + 7 CoA (R06637, EC 2.3.1.-). Catalysed by minimal PKS ketosynthase (KS/KS alpha): SLIV_12950; minimal PKS chain-length factor (CLF/KS beta): SLIV_12945; minimal PKS acyl carrier protein: SLIV_12940, SLIV_31430.
* Malonyl-CoA + Propanoyl-CoA => 3,5,7,9,11,13,15,17,19-Nonaoxo-henicosanoyl-[acp]. Propanoyl-CoA + 9 Malonyl-CoA + Acyl-carrier protein <=> 3,5,7,9,11,13,15,17,19-Nonaoxo-henicosanoyl-[acp] + 9 CO2 + 9 CoA (R06644, EC 2.3.1.-). Catalysed by minimal PKS ketosynthase (KS/KS alpha): SLIV_12950; minimal PKS chain-length factor (CLF/KS beta): SLIV_12945; minimal PKS acyl carrier protein: SLIV_12940, SLIV_31430.
* Links 7,9,12-Decaketide intermediate 4 and 7,9,12-Decaketide intermediate 5. 7,9,12-Decaketide intermediate 4 + NADPH + H+ <=> 7,9,12-Decaketide intermediate 5 + NADP+ (R09264, EC 1.1.1.-). Catalysed by ketoreductase: actIII.
* Butanoyl-CoA + Malonyl-CoA => 3,5,7,9,11,13,15,17,19-Nonaoxo-docosanoyl-[acp]. Butanoyl-CoA + 9 Malonyl-CoA + Acyl-carrier protein <=> 3,5,7,9,11,13,15,17,19-Nonaoxo-docosanoyl-[acp] + 9 CO2 + 9 CoA (R06645, EC 2.3.1.-). Catalysed by minimal PKS ketosynthase (KS/KS alpha): SLIV_12950; minimal PKS chain-length factor (CLF/KS beta): SLIV_12945; minimal PKS acyl carrier protein: SLIV_12940, SLIV_31430.

## Compounds on the reference map, across all species
Acetyl-CoA; Malonyl-CoA; Propanoyl-CoA; Butanoyl-CoA; 3,5,7,9,11,13,15-Heptaoxo-hexadecanoyl-[acp]; 3,5,7,9,11,13,15-Heptaoxo-octadecanoyl-[acp]; 3,5,7,9,11,13,15,17,19-Nonaoxo-eicosanoyl-[acp]; 3,5,7,9,11,13,15,17,19-Nonaoxo-henicosanoyl-[acp]; 3,5,7,9,11,13,15,17,19-Nonaoxo-docosanoyl-[acp]; 18-Carbamoyl-3,5,7,9,11,13,15,17-octaoxooctadecanoyl-[acp]; C-9 Reduced nonaketamide; Nonaketamide monocyclic intermediate; 7,9,12-Octaketide intermediate 1; 7,9,12-Octaketide intermediate 2; 7,9,12-Octaketide intermediate 3; 7,9,12-Decaketide intermediate 1; 7,9,12-Decaketide intermediate 2; 7,9,12-Decaketide intermediate 3; 7,9,12-Decaketide intermediate 4; 7,9,12-Decaketide intermediate 5; 7,9,12-Decaketide intermediate 6; 7,12-Decaketide intermediate 1; 9,14-Decaketide intermediate 1; Malonamoyl-[acyl-carrier protein]

This pathway is Biosynthesis of type II polyketide backbone - Streptomyces lividans.
KEGG pathway slv01056
Class: Metabolism > Metabolism of terpenoids and polyketides

## Modules complete in this genome
* Type II polyketide backbone biosynthesis, acyl-CoA + malonyl-CoA => polyketide (M00778)

## Related pathways
* Tetracycline biosynthesis; Valine, leucine and isoleucine degradation; Pyruvate metabolism; Butanoate metabolism; Biosynthesis of type II polyketide products
